Coenzyme metabolism > iron-sulfur cluster assembly machinery > cytosolic CIA system > transfer phase > assembly factor (NAR1)
Setaria viridis, MapMan bin assignment (PLAZA 5.0)

Identifier: 7.11.3.2.4
Parent bin: Coenzyme metabolism > iron-sulfur cluster assembly machinery > cytosolic CIA system > transfer phase

Genes assigned to this bin (1):
- LOC117836823 (protein NAR1)
